Transport in Aliivibrio sp. (part 1 of 2)
Subsystem of Aliivibrio_sp__A11_bc57__testmultiplegenomes_RAST_fbamodel_SEED_model (TheMEMOLab/SalmonMicrobialGenomeAtlas_SMGA), a genome-scale metabolic model of Aliivibrio sp.. It holds 152 reactions and 203 genes.
The model file names no subsystems; reactions are grouped by the subsystem or pathway that their identifiers have in BiGG, VMH, KEGG or MetaCyc, so a group may be only a fragment of its pathway.

reaction | equation | compartment | EC | gene rule | PMID
rxn05561_c0: Transport of dicarboxylates extracellular | H+ [extracellular_0] + Fumarate [extracellular_0] ⇌ H+ [cytosol_0] + Fumarate [cytosol_0] | several | 2.A.56.-.- | Aliivibrio_sp._A11_bc57__testmultiplegenomes.RAST.CDS.2747 or Aliivibrio_sp._A11_bc57__testmultiplegenomes.RAST.CDS.2463 | -
rxn08734_c0: hydrogenase (ubiquinone-8: 2 protons) (periplasm) | 2 H+ [cytosol_0] + H2 [cytosol_0] + Ubiquinone-8 [cytosol_0] → 2 H+ [extracellular_0] + Ubiquinol-8 [cytosol_0] | several | 1.18.99.1 | Aliivibrio_sp._A11_bc57__testmultiplegenomes.RAST.CDS.1162 or Aliivibrio_sp._A11_bc57__testmultiplegenomes.RAST.CDS.1278 | -
rxn09295_c0: NAD(P) transhydrogenase (periplasm) | NADH [cytosol_0] + NADP [cytosol_0] + 2 H+ [extracellular_0] → NAD [cytosol_0] + NADPH [cytosol_0] + 2 H+ [cytosol_0] | several | 1.6.1.1 | Aliivibrio_sp._A11_bc57__testmultiplegenomes.RAST.CDS.3667 or Aliivibrio_sp._A11_bc57__testmultiplegenomes.RAST.CDS.3666 or Aliivibrio_sp._A11_bc57__testmultiplegenomes.RAST.CDS.3667 or Aliivibrio_sp._A11_bc57__testmultiplegenomes.RAST.CDS.2387 | -
rxn05466_c0: Ammonia transport via diffusion | NH3 [extracellular_0] ⇌ NH3 [cytosol_0] | several | - | Aliivibrio_sp._A11_bc57__testmultiplegenomes.RAST.CDS.2661 | -
rxn05145_c0: phosphate transporting ATPase | H2O [cytosol_0] + ATP [cytosol_0] + Phosphate [extracellular_0] → ADP [cytosol_0] + 2 Phosphate [cytosol_0] + H+ [cytosol_0] | several | 3.6.3.27, 3.A.1.7.-, 7.3.2.1 | (Aliivibrio_sp._A11_bc57__testmultiplegenomes.RAST.CDS.409 or Aliivibrio_sp._A11_bc57__testmultiplegenomes.RAST.CDS.13 or Aliivibrio_sp._A11_bc57__testmultiplegenomes.RAST.CDS.3644) or (Aliivibrio_sp._A11_bc57__testmultiplegenomes.RAST.CDS.14 or Aliivibrio_sp._A11_bc57__testmultiplegenomes.RAST.CDS.408) or (Aliivibrio_sp._A11_bc57__testmultiplegenomes.RAST.CDS.406 or Aliivibrio_sp._A11_bc57__testmultiplegenomes.RAST.CDS.16) or (Aliivibrio_sp._A11_bc57__testmultiplegenomes.RAST.CDS.3898 or Aliivibrio_sp._A11_bc57__testmultiplegenomes.RAST.CDS.1099) or (Aliivibrio_sp._A11_bc57__testmultiplegenomes.RAST.CDS.407 or Aliivibrio_sp._A11_bc57__testmultiplegenomes.RAST.CDS.15) | -
rxn05488_c0: acetate reversible transport via proton symport | Acetate [extracellular_0] + H+ [extracellular_0] ⇌ Acetate [cytosol_0] + H+ [cytosol_0] | several | 2.A.1.13.- | Aliivibrio_sp._A11_bc57__testmultiplegenomes.RAST.CDS.1056 | -
rxn05312_c0: Inorganic phosphate transporter | Phosphate [cytosol_0] + H+ [cytosol_0] → Phosphate [extracellular_0] + H+ [extracellular_0] | several | 2.A.20.-.- | Aliivibrio_sp._A11_bc57__testmultiplegenomes.RAST.CDS.2577 | -
rxn09003_c0: Nitrate reductase (Menaquinol-8) (periplasm) | 2 H+ [cytosol_0] + Nitrate [cytosol_0] + Menaquinol 8 [cytosol_0] → H2O [cytosol_0] + 2 H+ [extracellular_0] + Nitrite [cytosol_0] + Menaquinone 8 [cytosol_0] | several | - | Aliivibrio_sp._A11_bc57__testmultiplegenomes.RAST.CDS.4035 or (Aliivibrio_sp._A11_bc57__testmultiplegenomes.RAST.CDS.1465 or Aliivibrio_sp._A11_bc57__testmultiplegenomes.RAST.CDS.4034) | -
rxn09001_c0: Nitrate reductase (Ubiquinol-8) (periplasm) | 2 H+ [cytosol_0] + Nitrate [cytosol_0] + Ubiquinol-8 [cytosol_0] → H2O [cytosol_0] + 2 H+ [extracellular_0] + Nitrite [cytosol_0] + Ubiquinone-8 [cytosol_0] | several | 1.7.99.4 | (Aliivibrio_sp._A11_bc57__testmultiplegenomes.RAST.CDS.99 and Aliivibrio_sp._A11_bc57__testmultiplegenomes.RAST.CDS.100) or Aliivibrio_sp._A11_bc57__testmultiplegenomes.RAST.CDS.4035 | -
rxn05226_c0: D glucose transport via PEP Pyr PTS | D-Glucose [extracellular_0] + Phosphoenolpyruvate [cytosol_0] → Pyruvate [cytosol_0] + D-glucose-6-phosphate [cytosol_0] | several | - | Aliivibrio_sp._A11_bc57__testmultiplegenomes.RAST.CDS.107 or Aliivibrio_sp._A11_bc57__testmultiplegenomes.RAST.CDS.913 or Aliivibrio_sp._A11_bc57__testmultiplegenomes.RAST.CDS.106 or (Aliivibrio_sp._A11_bc57__testmultiplegenomes.RAST.CDS.278 or Aliivibrio_sp._A11_bc57__testmultiplegenomes.RAST.CDS.3437) or (Aliivibrio_sp._A11_bc57__testmultiplegenomes.RAST.CDS.2849 or Aliivibrio_sp._A11_bc57__testmultiplegenomes.RAST.CDS.3315) or Aliivibrio_sp._A11_bc57__testmultiplegenomes.RAST.CDS.108 or (Aliivibrio_sp._A11_bc57__testmultiplegenomes.RAST.CDS.3437 or Aliivibrio_sp._A11_bc57__testmultiplegenomes.RAST.CDS.278) or Aliivibrio_sp._A11_bc57__testmultiplegenomes.RAST.CDS.913 | -
rxn05647_c0: salicin transport via PEP:Pyr PTS | Phosphoenolpyruvate [cytosol_0] + Salicin [extracellular_0] ⇌ Pyruvate [cytosol_0] + Salicin-6P [cytosol_0] | several | - | Aliivibrio_sp._A11_bc57__testmultiplegenomes.RAST.CDS.107 | -
rxn05569_c0: D-glucosamine transport via PEP:Pyr PTS | Phosphoenolpyruvate [cytosol_0] + GLUM [extracellular_0] ⇌ Pyruvate [cytosol_0] + D-Glucosamine phosphate [cytosol_0] | several | - | Aliivibrio_sp._A11_bc57__testmultiplegenomes.RAST.CDS.107 | -
rxn05560_c0: D-fructose transport via PEP:Pyr PTS | Phosphoenolpyruvate [cytosol_0] + D-Fructose [extracellular_0] ⇌ Pyruvate [cytosol_0] + D-fructose-1-phosphate [cytosol_0] | several | - | (Aliivibrio_sp._A11_bc57__testmultiplegenomes.RAST.CDS.3427 or Aliivibrio_sp._A11_bc57__testmultiplegenomes.RAST.CDS.4136) or Aliivibrio_sp._A11_bc57__testmultiplegenomes.RAST.CDS.107 or Aliivibrio_sp._A11_bc57__testmultiplegenomes.RAST.CDS.4136 or (Aliivibrio_sp._A11_bc57__testmultiplegenomes.RAST.CDS.4134 or Aliivibrio_sp._A11_bc57__testmultiplegenomes.RAST.CDS.3434 or Aliivibrio_sp._A11_bc57__testmultiplegenomes.RAST.CDS.3427) or (Aliivibrio_sp._A11_bc57__testmultiplegenomes.RAST.CDS.3434 or Aliivibrio_sp._A11_bc57__testmultiplegenomes.RAST.CDS.3427 or Aliivibrio_sp._A11_bc57__testmultiplegenomes.RAST.CDS.4134) | -
rxn05617_c0: mannitol transport via PEP:Pyr PTS | Phosphoenolpyruvate [cytosol_0] + D-Mannitol [extracellular_0] ⇌ Pyruvate [cytosol_0] + D-mannitol-1-phosphate [cytosol_0] | several | - | Aliivibrio_sp._A11_bc57__testmultiplegenomes.RAST.CDS.107 | -
rxn05607_c0: maltose transport via PEP:Pyr PTS | Phosphoenolpyruvate [cytosol_0] + Maltose [extracellular_0] ⇌ Pyruvate [cytosol_0] + maltose-6-phosphate [cytosol_0] | several | - | Aliivibrio_sp._A11_bc57__testmultiplegenomes.RAST.CDS.2547 or Aliivibrio_sp._A11_bc57__testmultiplegenomes.RAST.CDS.107 or Aliivibrio_sp._A11_bc57__testmultiplegenomes.RAST.CDS.913 or Aliivibrio_sp._A11_bc57__testmultiplegenomes.RAST.CDS.913 | -
rxn05655_c0: sucrose transport via PEP:Pyr PTS | Phosphoenolpyruvate [cytosol_0] + Sucrose [extracellular_0] ⇌ Pyruvate [cytosol_0] + 6-Phosphosucrose [cytosol_0] | several | - | Aliivibrio_sp._A11_bc57__testmultiplegenomes.RAST.CDS.4168 or Aliivibrio_sp._A11_bc57__testmultiplegenomes.RAST.CDS.4168 or Aliivibrio_sp._A11_bc57__testmultiplegenomes.RAST.CDS.107 | -
rxn05567_c0: Galactitol transport via PEP:Pyr PTS | Phosphoenolpyruvate [cytosol_0] + Dulcose [extracellular_0] ⇌ Pyruvate [cytosol_0] + Galactitol 1-phosphate [cytosol_0] | several | - | Aliivibrio_sp._A11_bc57__testmultiplegenomes.RAST.CDS.107 | -
rxn05485_c0: N-Acetyl-D-glucosamine transport via PEP:Pyr PTS | Phosphoenolpyruvate [cytosol_0] + N-Acetyl-D-glucosamine [extracellular_0] ⇌ Pyruvate [cytosol_0] + N-Acetyl-D-glucosamine 6-phosphate [cytosol_0] | several | - | Aliivibrio_sp._A11_bc57__testmultiplegenomes.RAST.CDS.107 | -
rxn05501_c0: arbutin transport via PEP:Pyr PTS | Phosphoenolpyruvate [cytosol_0] + Ursin [extracellular_0] ⇌ Pyruvate [cytosol_0] + Arbutin-6P [cytosol_0] | several | - | Aliivibrio_sp._A11_bc57__testmultiplegenomes.RAST.CDS.107 | -
rxn09242_c0: D-sorbitol transport via PEP:Pyr PTS (periplasm) | Phosphoenolpyruvate [cytosol_0] + Sorbitol [extracellular_0] ⇌ Pyruvate [cytosol_0] + Sorbitol 6-phosphate [cytosol_0] | several | - | Aliivibrio_sp._A11_bc57__testmultiplegenomes.RAST.CDS.107 | -
rxn05610_c0: D-mannose transport via PEP:Pyr PTS | Phosphoenolpyruvate [cytosol_0] + D-Mannose [extracellular_0] ⇌ Pyruvate [cytosol_0] + D-mannose-6-phosphate [cytosol_0] | several | - | Aliivibrio_sp._A11_bc57__testmultiplegenomes.RAST.CDS.107 or Aliivibrio_sp._A11_bc57__testmultiplegenomes.RAST.CDS.3431 or Aliivibrio_sp._A11_bc57__testmultiplegenomes.RAST.CDS.3431 or Aliivibrio_sp._A11_bc57__testmultiplegenomes.RAST.CDS.3431 | -
rxn02005_c0: trehalose transport via PEP:Pyr PTS | Phosphoenolpyruvate [cytosol_0] + TRHL [extracellular_0] ⇌ Pyruvate [cytosol_0] + Trehalose 6-phosphate [cytosol_0] | several | - | Aliivibrio_sp._A11_bc57__testmultiplegenomes.RAST.CDS.3616 or Aliivibrio_sp._A11_bc57__testmultiplegenomes.RAST.CDS.3616 or Aliivibrio_sp._A11_bc57__testmultiplegenomes.RAST.CDS.107 | -
rxn08048_c0: N-acetylmuramate transport via PEP:Pyr PTS (periplasm) | Phosphoenolpyruvate [cytosol_0] + N-Acetylmuramate [extracellular_0] ⇌ Pyruvate [cytosol_0] + MurNAc 6-phosphate [cytosol_0] | several | - | Aliivibrio_sp._A11_bc57__testmultiplegenomes.RAST.CDS.1093 or Aliivibrio_sp._A11_bc57__testmultiplegenomes.RAST.CDS.1093 | -
rxn08879_c0: Mannose-6-phosphate transport via phosphate antiport (periplasm) | 2 Phosphate [cytosol_0] + D-mannose-6-phosphate [extracellular_0] ⇌ 2 Phosphate [extracellular_0] + D-mannose-6-phosphate [cytosol_0] | several | - | Aliivibrio_sp._A11_bc57__testmultiplegenomes.RAST.CDS.2930 | -
rxn05563_c0: Glucose-6-phosphate transport via phosphate antiport | 2 Phosphate [cytosol_0] + D-glucose-6-phosphate [extracellular_0] ⇌ 2 Phosphate [extracellular_0] + D-glucose-6-phosphate [cytosol_0] | several | - | Aliivibrio_sp._A11_bc57__testmultiplegenomes.RAST.CDS.2930 | -
rxn05313_c0: phosphate transport inout via three Na plus symporter | Phosphate [extracellular_0] + 3 Na+ [extracellular_0] → Phosphate [cytosol_0] + 3 Na+ [cytosol_0] | several | 2.A.58.-.- | Aliivibrio_sp._A11_bc57__testmultiplegenomes.RAST.CDS.1791 | -
rxn05651_c0: sulfate transport in via proton symport | Sulfate [extracellular_0] + H+ [extracellular_0] ⇌ Sulfate [cytosol_0] + H+ [cytosol_0] | several | 2.A.53.-.- | Aliivibrio_sp._A11_bc57__testmultiplegenomes.RAST.CDS.260 or Aliivibrio_sp._A11_bc57__testmultiplegenomes.RAST.CDS.3110 | -
rxn05468_c0: O2 transport via diffusion | O2 [extracellular_0] → O2 [cytosol_0] | several | - | unknown gene | -
rxn14427_c0: Nitrate reductase cytochrome-c type (2 protons translocated) | 3 H+ [extracellular_0] + Nitrate [cytosol_0] + Cytochrome-C-red [cytosol_0] → H2O [cytosol_0] + Nitrite [cytosol_0] + Cytochrome-C-ox [cytosol_0] | several | - | (Aliivibrio_sp._A11_bc57__testmultiplegenomes.RAST.CDS.1466 or Aliivibrio_sp._A11_bc57__testmultiplegenomes.RAST.CDS.4033) or Aliivibrio_sp._A11_bc57__testmultiplegenomes.RAST.CDS.100 or Aliivibrio_sp._A11_bc57__testmultiplegenomes.RAST.CDS.99 or Aliivibrio_sp._A11_bc57__testmultiplegenomes.RAST.CDS.98 or Aliivibrio_sp._A11_bc57__testmultiplegenomes.RAST.CDS.4035 or (Aliivibrio_sp._A11_bc57__testmultiplegenomes.RAST.CDS.4034 or Aliivibrio_sp._A11_bc57__testmultiplegenomes.RAST.CDS.1465) | -
rxn05467_c0: CO2 transporter via diffusion | CO2 [extracellular_0] ⇌ CO2 [cytosol_0] | several | - | unknown gene | -
rxn10471_c0: Methane Transport | Methane [extracellular_0] ⇌ Methane [cytosol_0] | several | - | unknown gene | -
rxn05209_c0: Proton sodium antiport | 2 H+ [cytosol_0] + Na+ [extracellular_0] ⇌ 2 H+ [extracellular_0] + Na+ [cytosol_0] | several | - | Aliivibrio_sp._A11_bc57__testmultiplegenomes.RAST.CDS.736 or Aliivibrio_sp._A11_bc57__testmultiplegenomes.RAST.CDS.84 or Aliivibrio_sp._A11_bc57__testmultiplegenomes.RAST.CDS.2811 or Aliivibrio_sp._A11_bc57__testmultiplegenomes.RAST.CDS.2811 or Aliivibrio_sp._A11_bc57__testmultiplegenomes.RAST.CDS.2227 or (Aliivibrio_sp._A11_bc57__testmultiplegenomes.RAST.CDS.907 and Aliivibrio_sp._A11_bc57__testmultiplegenomes.RAST.CDS.3884) or Aliivibrio_sp._A11_bc57__testmultiplegenomes.RAST.CDS.3884 or Aliivibrio_sp._A11_bc57__testmultiplegenomes.RAST.CDS.2453 or Aliivibrio_sp._A11_bc57__testmultiplegenomes.RAST.CDS.1348 or Aliivibrio_sp._A11_bc57__testmultiplegenomes.RAST.CDS.183 or Aliivibrio_sp._A11_bc57__testmultiplegenomes.RAST.CDS.181 or Aliivibrio_sp._A11_bc57__testmultiplegenomes.RAST.CDS.184 or Aliivibrio_sp._A11_bc57__testmultiplegenomes.RAST.CDS.182 or Aliivibrio_sp._A11_bc57__testmultiplegenomes.RAST.CDS.2610 or Aliivibrio_sp._A11_bc57__testmultiplegenomes.RAST.CDS.4010 | -
rxn08691_c0: hydrogen transport via diffusion (extracellular to periplasm) | H2 [cytosol_0] ⇌ H2 [extracellular_0] | several | - | unknown gene | -
rxn05319_c0: H2Ot5 | H2O [extracellular_0] ⇌ H2O [cytosol_0] | several | - | Aliivibrio_sp._A11_bc57__testmultiplegenomes.RAST.CDS.651 | -
rxn08428_c0: ethanol transport via diffusion (extracellular to periplasm) | Ethanol [cytosol_0] → Ethanol [extracellular_0] | several | - | unknown gene | -
rxn05318_c0: ADNt2r | H+ [extracellular_0] + Adenosine [extracellular_0] ⇌ H+ [cytosol_0] + Adenosine [cytosol_0] | several | - | Aliivibrio_sp._A11_bc57__testmultiplegenomes.RAST.CDS.573 | -
rxn05654_c0: Transport of succinate extracellular | Succinate [extracellular_0] + H+ [extracellular_0] ⇌ Succinate [cytosol_0] + H+ [cytosol_0] | several | 2.A.56.-.- | Aliivibrio_sp._A11_bc57__testmultiplegenomes.RAST.CDS.1056 or Aliivibrio_sp._A11_bc57__testmultiplegenomes.RAST.CDS.2747 or Aliivibrio_sp._A11_bc57__testmultiplegenomes.RAST.CDS.2463 | -
rxn05614_c0: L-methionine R-oxide transport via ABC system | H2O [cytosol_0] + ATP [cytosol_0] + L-methionine R-oxide [extracellular_0] → ADP [cytosol_0] + Phosphate [cytosol_0] + H+ [cytosol_0] + L-methionine R-oxide [cytosol_0] | several | - | Aliivibrio_sp._A11_bc57__testmultiplegenomes.RAST.CDS.1568 and Aliivibrio_sp._A11_bc57__testmultiplegenomes.RAST.CDS.1569 | -
rxn10344_c0: Lead (Pb+2) ABC transporter | H2O [cytosol_0] + ATP [cytosol_0] + Pb [cytosol_0] → ADP [cytosol_0] + Phosphate [cytosol_0] + H+ [cytosol_0] + Pb [extracellular_0] | several | - | Aliivibrio_sp._A11_bc57__testmultiplegenomes.RAST.CDS.1461 or Aliivibrio_sp._A11_bc57__testmultiplegenomes.RAST.CDS.549 | -
rxn08376_c0: deoxyuridine transport in via proton symport (periplasm) | H+ [extracellular_0] + Deoxyuridine [extracellular_0] ⇌ H+ [cytosol_0] + Deoxyuridine [cytosol_0] | several | - | Aliivibrio_sp._A11_bc57__testmultiplegenomes.RAST.CDS.573 | -
rxn11268_c0: phosphate ABC transporter permease protein | PPi [cytosol_0] + H+ [cytosol_0] → PPi [extracellular_0] + H+ [extracellular_0] | several | - | Aliivibrio_sp._A11_bc57__testmultiplegenomes.RAST.CDS.2577 | -
rxn05687_c0: Transport of putrescine extracellular | H+ [extracellular_0] + Putrescine [extracellular_0] → H+ [cytosol_0] + Putrescine [cytosol_0] | several | - | Aliivibrio_sp._A11_bc57__testmultiplegenomes.RAST.CDS.3194 | -
rxn09214_c0: putrescine/ornithine antiporter (periplasm) | Ornithine [cytosol_0] + Putrescine [extracellular_0] ⇌ Ornithine [extracellular_0] + Putrescine [cytosol_0] | several | - | Aliivibrio_sp._A11_bc57__testmultiplegenomes.RAST.CDS.3194 | -
rxn05156_c0: ornithine transport via ABC system | H2O [cytosol_0] + ATP [cytosol_0] + Ornithine [extracellular_0] → ADP [cytosol_0] + Phosphate [cytosol_0] + Ornithine [cytosol_0] + H+ [cytosol_0] | several | 3.6.3.21 | Aliivibrio_sp._A11_bc57__testmultiplegenomes.RAST.CDS.436 or Aliivibrio_sp._A11_bc57__testmultiplegenomes.RAST.CDS.435 or Aliivibrio_sp._A11_bc57__testmultiplegenomes.RAST.CDS.437 or Aliivibrio_sp._A11_bc57__testmultiplegenomes.RAST.CDS.438 | -
rxn08153_c0: arginine/ornithine antiporter (periplasm) | L-Arginine [extracellular_0] + Ornithine [cytosol_0] ⇌ L-Arginine [cytosol_0] + Ornithine [extracellular_0] | several | - | Aliivibrio_sp._A11_bc57__testmultiplegenomes.RAST.CDS.788 or Aliivibrio_sp._A11_bc57__testmultiplegenomes.RAST.CDS.103 | -
rxn05303_c0: ARGt2 | H+ [extracellular_0] + L-Arginine [extracellular_0] ⇌ L-Arginine [cytosol_0] + H+ [cytosol_0] | several | - | unknown gene | -
rxn05516_c0: Cadmium translocating P type ATPase | H2O [cytosol_0] + ATP [cytosol_0] + Cd2+ [cytosol_0] → ADP [cytosol_0] + Phosphate [cytosol_0] + H+ [cytosol_0] + Cd2+ [extracellular_0] | several | 3.6.3.3, 3.6.3.46, 3.A.3.-.- | Aliivibrio_sp._A11_bc57__testmultiplegenomes.RAST.CDS.1461 or Aliivibrio_sp._A11_bc57__testmultiplegenomes.RAST.CDS.549 | -
rxn08192_c0: Cob(1)alamin transport via ABC system (periplasm) | H2O [cytosol_0] + ATP [cytosol_0] + Cbl [extracellular_0] → ADP [cytosol_0] + Phosphate [cytosol_0] + H+ [cytosol_0] + Cbl [cytosol_0] | several | 3.6.3.33 | Aliivibrio_sp._A11_bc57__testmultiplegenomes.RAST.CDS.2392 or Aliivibrio_sp._A11_bc57__testmultiplegenomes.RAST.CDS.3206 | -
rxn05316_c0: INSt2r | H+ [extracellular_0] + Inosine [extracellular_0] ⇌ H+ [cytosol_0] + Inosine [cytosol_0] | several | - | Aliivibrio_sp._A11_bc57__testmultiplegenomes.RAST.CDS.573 | -
rxn05158_c0: ATP phosphohydrolase glycerol 3 phosphate importing | H2O [cytosol_0] + ATP [cytosol_0] + Glycerol-3-phosphate [extracellular_0] → ADP [cytosol_0] + Phosphate [cytosol_0] + H+ [cytosol_0] + Glycerol-3-phosphate [cytosol_0] | several | 3.6.3.20, 7.6.2.j | Aliivibrio_sp._A11_bc57__testmultiplegenomes.RAST.CDS.2974 or Aliivibrio_sp._A11_bc57__testmultiplegenomes.RAST.CDS.2977 or Aliivibrio_sp._A11_bc57__testmultiplegenomes.RAST.CDS.2975 or Aliivibrio_sp._A11_bc57__testmultiplegenomes.RAST.CDS.2976 | -
rxn05578_c0: glycerol-3-phosphate transport in via proton symport | H+ [extracellular_0] + Glycerol-3-phosphate [extracellular_0] ⇌ H+ [cytosol_0] + Glycerol-3-phosphate [cytosol_0] | several | - | Aliivibrio_sp._A11_bc57__testmultiplegenomes.RAST.CDS.570 | -
rxn10157_c0: Succintate transport via proton symport (3 H) | Succinate [extracellular_0] + 3 H+ [extracellular_0] → Succinate [cytosol_0] + 3 H+ [cytosol_0] | several | - | Aliivibrio_sp._A11_bc57__testmultiplegenomes.RAST.CDS.2747 or Aliivibrio_sp._A11_bc57__testmultiplegenomes.RAST.CDS.2463 | -
rxn05198_c0: Transport of cytidine extracellular | H+ [extracellular_0] + Cytidine [extracellular_0] ⇌ H+ [cytosol_0] + Cytidine [cytosol_0] | several | - | Aliivibrio_sp._A11_bc57__testmultiplegenomes.RAST.CDS.573 | -
rxn05514_c0: calcium transport in/out via proton antiporter | Ca2+ [cytosol_0] + H+ [extracellular_0] ⇌ Ca2+ [extracellular_0] + H+ [cytosol_0] | several | 2.A.19.-.- | Aliivibrio_sp._A11_bc57__testmultiplegenomes.RAST.CDS.1874 | -
rxn05200_c0: Transport of thymidine extracellular | H+ [extracellular_0] + Thymidine [extracellular_0] ⇌ H+ [cytosol_0] + Thymidine [cytosol_0] | several | - | Aliivibrio_sp._A11_bc57__testmultiplegenomes.RAST.CDS.573 | -
rxn05539_c0: oligopeptide transporting ATPase | H2O [cytosol_0] + ATP [cytosol_0] + Cys-Gly [extracellular_0] → ADP [cytosol_0] + Phosphate [cytosol_0] + H+ [cytosol_0] + Cys-Gly [cytosol_0] | several | 3.6.3.23, 3.A.1.5.- | Aliivibrio_sp._A11_bc57__testmultiplegenomes.RAST.CDS.2315 or Aliivibrio_sp._A11_bc57__testmultiplegenomes.RAST.CDS.2313 or Aliivibrio_sp._A11_bc57__testmultiplegenomes.RAST.CDS.2312 | -
rxn05174_c0: nickel transport via ABC system | H2O [cytosol_0] + ATP [cytosol_0] + Ni2+ [extracellular_0] → ADP [cytosol_0] + Phosphate [cytosol_0] + H+ [cytosol_0] + Ni2+ [cytosol_0] | several | 3.6.3.24, 7.2.2.i | (Aliivibrio_sp._A11_bc57__testmultiplegenomes.RAST.CDS.1551 or Aliivibrio_sp._A11_bc57__testmultiplegenomes.RAST.CDS.1552) or Aliivibrio_sp._A11_bc57__testmultiplegenomes.RAST.CDS.1554 or Aliivibrio_sp._A11_bc57__testmultiplegenomes.RAST.CDS.1575 or Aliivibrio_sp._A11_bc57__testmultiplegenomes.RAST.CDS.1576 or Aliivibrio_sp._A11_bc57__testmultiplegenomes.RAST.CDS.1578 or Aliivibrio_sp._A11_bc57__testmultiplegenomes.RAST.CDS.1577 or (Aliivibrio_sp._A11_bc57__testmultiplegenomes.RAST.CDS.1555 or Aliivibrio_sp._A11_bc57__testmultiplegenomes.RAST.CDS.2314) or Aliivibrio_sp._A11_bc57__testmultiplegenomes.RAST.CDS.1574 | -
rxn05595_c0: potassium irreversible transport via proton symporter | H+ [extracellular_0] + K+ [extracellular_0] ⇌ H+ [cytosol_0] + K+ [cytosol_0] | several | 2.A.37.-.- | Aliivibrio_sp._A11_bc57__testmultiplegenomes.RAST.CDS.2289 or (Aliivibrio_sp._A11_bc57__testmultiplegenomes.RAST.CDS.2288 or Aliivibrio_sp._A11_bc57__testmultiplegenomes.RAST.CDS.2233) | -
rxn08995_c0: NMN permease (periplasm) | Nicotinamide ribonucleotide [extracellular_0] ⇌ Nicotinamide ribonucleotide [cytosol_0] | several | - | Aliivibrio_sp._A11_bc57__testmultiplegenomes.RAST.CDS.941 | -
rxn05219_c0: nonpolar amino acid transporting ATPase | H2O [cytosol_0] + ATP [cytosol_0] + L-Methionine [extracellular_0] → ADP [cytosol_0] + Phosphate [cytosol_0] + L-Methionine [cytosol_0] + H+ [cytosol_0] | several | 3.6.3.22 | (Aliivibrio_sp._A11_bc57__testmultiplegenomes.RAST.CDS.1569 and Aliivibrio_sp._A11_bc57__testmultiplegenomes.RAST.CDS.1568) or Aliivibrio_sp._A11_bc57__testmultiplegenomes.RAST.CDS.1567 | -
rxn09672_c0: L-methionine reversible transport via proton symport | H+ [extracellular_0] + L-Methionine [extracellular_0] ⇌ L-Methionine [cytosol_0] + H+ [cytosol_0] | several | - | unknown gene | -
rxn05317_c0: Transport of deoxyadenosine extracellular | H+ [extracellular_0] + Deoxyadenosine [extracellular_0] ⇌ H+ [cytosol_0] + Deoxyadenosine [cytosol_0] | several | - | Aliivibrio_sp._A11_bc57__testmultiplegenomes.RAST.CDS.573 | -
rxn05150_c0: zinc transport via ABC system | H2O [cytosol_0] + ATP [cytosol_0] + Zn2+ [extracellular_0] → ADP [cytosol_0] + Phosphate [cytosol_0] + Zn2+ [cytosol_0] + H+ [cytosol_0] | several | 3.A.1.15.-, 7.2.2.s | Aliivibrio_sp._A11_bc57__testmultiplegenomes.RAST.CDS.1411 or Aliivibrio_sp._A11_bc57__testmultiplegenomes.RAST.CDS.1414 or (Aliivibrio_sp._A11_bc57__testmultiplegenomes.RAST.CDS.1413 or Aliivibrio_sp._A11_bc57__testmultiplegenomes.RAST.CDS.1412) | -
rxn05199_c0: Uridine permease | H+ [extracellular_0] + Uridine [extracellular_0] ⇌ H+ [cytosol_0] + Uridine [cytosol_0] | several | - | Aliivibrio_sp._A11_bc57__testmultiplegenomes.RAST.CDS.573 | -
rxn10162_c0: Hexadecanoate transport via proton symport | H+ [extracellular_0] + Palmitate [extracellular_0] ⇌ H+ [cytosol_0] + Palmitate [cytosol_0] | several | - | Aliivibrio_sp._A11_bc57__testmultiplegenomes.RAST.CDS.3417 or Aliivibrio_sp._A11_bc57__testmultiplegenomes.RAST.CDS.3269 or Aliivibrio_sp._A11_bc57__testmultiplegenomes.RAST.CDS.192 or Aliivibrio_sp._A11_bc57__testmultiplegenomes.RAST.CDS.193 | -
rxn05164_c0: ATP phosphohydrolase polar amino acid importing | H2O [cytosol_0] + ATP [cytosol_0] + L-Histidine [extracellular_0] → ADP [cytosol_0] + Phosphate [cytosol_0] + H+ [cytosol_0] + L-Histidine [cytosol_0] | several | 3.6.3.21 | Aliivibrio_sp._A11_bc57__testmultiplegenomes.RAST.CDS.436 or Aliivibrio_sp._A11_bc57__testmultiplegenomes.RAST.CDS.438 | -
rxn05299_c0: HISt2 | L-Histidine [extracellular_0] + H+ [extracellular_0] ⇌ H+ [cytosol_0] + L-Histidine [cytosol_0] | several | - | unknown gene | -
rxn05205_c0: Transport of deoxycytidine extracellular | H+ [extracellular_0] + Deoxycytidine [extracellular_0] ⇌ H+ [cytosol_0] + Deoxycytidine [cytosol_0] | several | - | Aliivibrio_sp._A11_bc57__testmultiplegenomes.RAST.CDS.573 or (Aliivibrio_sp._A11_bc57__testmultiplegenomes.RAST.CDS.1121 or Aliivibrio_sp._A11_bc57__testmultiplegenomes.RAST.CDS.844 or Aliivibrio_sp._A11_bc57__testmultiplegenomes.RAST.CDS.1750 or Aliivibrio_sp._A11_bc57__testmultiplegenomes.RAST.CDS.2746) | -
rxn05612_c0: melibiose transport in via symport | H+ [extracellular_0] + Melibiose [extracellular_0] ⇌ H+ [cytosol_0] + Melibiose [cytosol_0] | several | - | Aliivibrio_sp._A11_bc57__testmultiplegenomes.RAST.CDS.3394 | -
rxn05307_c0: SERt2 | L-Serine [extracellular_0] + H+ [extracellular_0] ⇌ L-Serine [cytosol_0] + H+ [cytosol_0] | several | 2.A.42.-.- | Aliivibrio_sp._A11_bc57__testmultiplegenomes.RAST.CDS.1028 | -
rxn08262_c0: L-carnitine outward transport (H+ antiport) | H+ [extracellular_0] + Carnitine [extracellular_0] ⇌ H+ [cytosol_0] + Carnitine [cytosol_0] | several | - | Aliivibrio_sp._A11_bc57__testmultiplegenomes.RAST.CDS.1559 or Aliivibrio_sp._A11_bc57__testmultiplegenomes.RAST.CDS.1088 or Aliivibrio_sp._A11_bc57__testmultiplegenomes.RAST.CDS.748 | -
rxn05183_c0: D methionine transport via ABC system | H2O [cytosol_0] + ATP [cytosol_0] + D-Methionine [extracellular_0] → ADP [cytosol_0] + Phosphate [cytosol_0] + H+ [cytosol_0] + D-Methionine [cytosol_0] | several | 7.4.2.j | Aliivibrio_sp._A11_bc57__testmultiplegenomes.RAST.CDS.1568 and Aliivibrio_sp._A11_bc57__testmultiplegenomes.RAST.CDS.1569 | -
rxn05217_c0: Aspartate-H+ symport | L-Aspartate [extracellular_0] + H+ [extracellular_0] ⇌ L-Aspartate [cytosol_0] + H+ [cytosol_0] | several | - | Aliivibrio_sp._A11_bc57__testmultiplegenomes.RAST.CDS.1051 or Aliivibrio_sp._A11_bc57__testmultiplegenomes.RAST.CDS.1197 | -